# Retinol metabolism - Leptinotarsa decemlineata (Colorado potato beetle)
KEGG pathway ldc00830
Organism: Leptinotarsa decemlineata (Colorado potato beetle) (Eukaryotes > Animals > Insects > Coleoptera)
The steps and any description are KEGG's general ones. This genome's genes are matched to them by orthology.
Class: Metabolism > Metabolism of cofactors and vitamins

[Reactions]
* Retinoate => all-trans-Retinoyl-beta-glucuronide. Retinoate + UDP-glucuronate <=> all-trans-Retinoyl-beta-glucuronide + UDP (R02902, EC 2.4.1.17). Catalysed by glucuronosyltransferase: 111504789, 111506694, 111506695, 111506945, 111506946, 111507891, 111507895, 111508063, 111508065, 111508810, 111508948, 111510977, 111511174, 111512940, 111513316, 111514251, 111515672, 111516487, 111516529, 111516574, 111517685, 111517690.
* Retinoate => all-trans-18-Hydroxyretinoic acid. Retinoate + [Reduced NADPH---hemoprotein reductase] + Oxygen <=> all-trans-18-Hydroxyretinoic acid + [Oxidized NADPH---hemoprotein reductase] + H2O (R08390, EC 1.14.14.1). Catalysed by cytochrome P450 family 3 subfamily A: 111507913, 111511395, 111512159, 111518298.
* Retinoate => all-trans-5,6-Epoxyretinoic acid. Retinoate + NADPH + H+ + Oxygen <=> all-trans-5,6-Epoxyretinoic acid + NADP+ + H2O (R08391, EC 1.14.14.1). Catalysed by cytochrome P450 family 3 subfamily A: 111507913, 111511395, 111512159, 111518298.
* Retinoate => all-trans-4-Hydroxyretinoic acid. Retinoate + [Reduced NADPH---hemoprotein reductase] + Oxygen <=> all-trans-4-Hydroxyretinoic acid + [Oxidized NADPH---hemoprotein reductase] + H2O (R08392, EC 1.14.14.1). Catalysed by cytochrome P450 family 3 subfamily A: 111507913, 111511395, 111512159, 111518298.
* 11-cis-Retinol => 11-cis-Retinyl palmitate. Palmitoyl-CoA + 11-cis-Retinol <=> CoA + 11-cis-Retinyl palmitate (R08381, EC 2.3.1.76). Catalysed by diacylglycerol O-acyltransferase 1: mdy (111511416).
* 11-cis-Retinal <=> 11-cis-Retinol. 11-cis-Retinol + NADP+ <=> 11-cis-Retinal + NADPH + H+ (R08380, EC 1.1.1.-). Catalysed by retinol dehydrogenase 11: 111514085.
* 9-cis-Retinol <=> 9-cis-Retinal. 9-cis-Retinol + NADP+ <=> 9-cis-Retinal + NADPH + H+ (R08383, EC 1.1.1.-). Catalysed by dehydrogenase/reductase SDR family member 4: 111513839, 111518118, 111518121; retinol dehydrogenase 11: 111514085; retinol dehydrogenase 12: 111507469, 111511210, 111514506.
* Retinol <=> Retinal. Retinol + NAD+ <=> Retinal + NADH + H+ (R02124, EC 1.1.1.1, 1.1.1.105). Catalysed by S-(hydroxymethyl)glutathione dehydrogenase / alcohol dehydrogenase: Fdh (111506142); all-trans-retinol dehydrogenase (NAD+): 111517381, 111517384.
* Retinol => Retinyl ester. Acyl-CoA + Retinol <=> CoA + Retinyl ester (R02366, EC 2.3.1.76). Catalysed by diacylglycerol O-acyltransferase 1: mdy.
* Retinol <=> Retinyl palmitate. Palmitoyl-CoA + Retinol <=> CoA + Retinyl palmitate (R02367, EC 2.3.1.76). Catalysed by diacylglycerol O-acyltransferase 1: mdy.
* Retinol <=> Retinal. Retinol + NADP+ <=> Retinal + NADPH + H+ (R08379, EC 1.1.1.300). Catalysed by dehydrogenase/reductase SDR family member 4: 111513839, 111518118, 111518121; retinol dehydrogenase 11: 111514085; retinol dehydrogenase 12: 111507469, 111511210, 111514506.
